L-rhamnose metabolism in Stappia sediminis

Class: Carbohydrate metabolism. Proteins placed by automatic annotation (unreviewed entries).

Member: L-rhamnose mutarotase (EC 5.1.3.32). Genes: rhaM (GR183_05650, A0A7X3S725)
  alpha-L-rhamnose = beta-L-rhamnose [RHEA:25584]
